One subsystem of AGORA2 Bacteroides ovatus ERR1204053, a genome-scale metabolic model of Bacteroides ovatus ERR1204053, version 2.01: 18 reactions and 4 genes.

- L-alanyl-L-aspartate + H2O ⇌ L-alanine + L-aspartate in the cytosol. Hydrolysis of L-alanyl-L-aspartate (EC 3.4.11.23), encoded by (ERR1204053.contigs.RAST.CDS.4966 or ERR1204053.contigs.RAST.CDS.4250) or (ERR1204053.contigs.RAST.CDS.3102 or ERR1204053.contigs.RAST.CDS.736).
- L-alanyl-L-glutamine + H2O ⇌ L-alanine + L-glutamine in the cytosol. Hydrolysis of L-alanyl-L-glutamine (EC 3.4.11.23), encoded by (ERR1204053.contigs.RAST.CDS.4966 or ERR1204053.contigs.RAST.CDS.4250) or (ERR1204053.contigs.RAST.CDS.3102 or ERR1204053.contigs.RAST.CDS.736).
- L-alanyl-L-glutamate + H2O ⇌ L-alanine + L-glutamate in the cytosol. Hydrolysis of L-alanyl-L-glutamate (EC 3.4.11.23), encoded by (ERR1204053.contigs.RAST.CDS.4966 or ERR1204053.contigs.RAST.CDS.4250) or (ERR1204053.contigs.RAST.CDS.736 or ERR1204053.contigs.RAST.CDS.3102).
- L-alanylglycine + H2O ⇌ L-alanine + Glycine in the cytosol. Hydrolysis of L-alanylglycine (EC 3.4.11.23), encoded by (ERR1204053.contigs.RAST.CDS.4966 or ERR1204053.contigs.RAST.CDS.4250) or (ERR1204053.contigs.RAST.CDS.736 or ERR1204053.contigs.RAST.CDS.3102).
- L-alanyl-L-histidine + H2O ⇌ L-alanine + L-histidine in the cytosol. Hydrolysis of L-alanyl-L-histidine (EC 3.4.11.23), encoded by (ERR1204053.contigs.RAST.CDS.4966 or ERR1204053.contigs.RAST.CDS.4250) or (ERR1204053.contigs.RAST.CDS.736 or ERR1204053.contigs.RAST.CDS.3102).
- L-alanyl-L-leucine + H2O ⇌ L-alanine + L-leucine in the cytosol. Hydrolysis of L-alanyl-L-leucine (EC 3.4.11.23), encoded by (ERR1204053.contigs.RAST.CDS.4250 or ERR1204053.contigs.RAST.CDS.4966) or (ERR1204053.contigs.RAST.CDS.3102 or ERR1204053.contigs.RAST.CDS.736).
- L-alanyl-L-threonine + H2O ⇌ L-alanine + L-threonine in the cytosol. Hydrolysis of L-alanyl-L-threonine (EC 3.4.11.23), encoded by (ERR1204053.contigs.RAST.CDS.4966 or ERR1204053.contigs.RAST.CDS.4250) or (ERR1204053.contigs.RAST.CDS.3102 or ERR1204053.contigs.RAST.CDS.736).
- H2O + L-methionyl-L-alanine ⇌ L-alanine + L-methionine in the cytosol. Hydrolysis of L-methionyl-L-alanine (EC 3.4.11.23), encoded by (ERR1204053.contigs.RAST.CDS.4250 or ERR1204053.contigs.RAST.CDS.4966) or (ERR1204053.contigs.RAST.CDS.736 or ERR1204053.contigs.RAST.CDS.3102).
- Glycyl-L-methionine + H2O ⇌ Glycine + L-methionine in the cytosol. Hydrolysis of Glycyl-L-methionine (EC 3.4.11.23), encoded by (ERR1204053.contigs.RAST.CDS.4250 or ERR1204053.contigs.RAST.CDS.4966) or (ERR1204053.contigs.RAST.CDS.3102 or ERR1204053.contigs.RAST.CDS.736).
- Glycyl-L-asparagine + H2O ⇌ L-asparagine + Glycine in the cytosol. Hydrolysis of Glycyl-L-asparagine (EC 3.4.11.23), encoded by (ERR1204053.contigs.RAST.CDS.4966 or ERR1204053.contigs.RAST.CDS.4250) or (ERR1204053.contigs.RAST.CDS.736 or ERR1204053.contigs.RAST.CDS.3102).
- Glycyl-L-aspartate + H2O ⇌ L-aspartate + Glycine in the cytosol. Hydrolysis of Glycyl-L-aspartate (EC 3.4.11.23), encoded by (ERR1204053.contigs.RAST.CDS.4250 or ERR1204053.contigs.RAST.CDS.4966) or (ERR1204053.contigs.RAST.CDS.736 or ERR1204053.contigs.RAST.CDS.3102).
- Glycyl-L-glutamine + H2O ⇌ L-glutamine + Glycine in the cytosol. Hydrolysis of Glycyl-L-glutamine (EC 3.4.11.23), encoded by (ERR1204053.contigs.RAST.CDS.4966 or ERR1204053.contigs.RAST.CDS.4250) or (ERR1204053.contigs.RAST.CDS.3102 or ERR1204053.contigs.RAST.CDS.736).
- Glycyl-L-glutamate + H2O ⇌ L-glutamate + Glycine in the cytosol. Hydrolysis of Glycyl-L-glutamate (EC 3.4.11.23), encoded by (ERR1204053.contigs.RAST.CDS.4250 or ERR1204053.contigs.RAST.CDS.4966) or (ERR1204053.contigs.RAST.CDS.3102 or ERR1204053.contigs.RAST.CDS.736).
- Glycylleucine + H2O ⇌ Glycine + L-leucine in the cytosol. Hydrolysis of Glycylleucine (EC 3.4.11.2), encoded by (ERR1204053.contigs.RAST.CDS.4250 or ERR1204053.contigs.RAST.CDS.4966) or (ERR1204053.contigs.RAST.CDS.3102 or ERR1204053.contigs.RAST.CDS.736).
- Glycylphenylalanine + H2O ⇌ Glycine + L-phenylalanine in the cytosol. Hydrolysis of Glycylphenylalanine (EC 3.4.11.2), encoded by (ERR1204053.contigs.RAST.CDS.4250 or ERR1204053.contigs.RAST.CDS.4966) or (ERR1204053.contigs.RAST.CDS.3102 or ERR1204053.contigs.RAST.CDS.736).
- Glycylproline + H2O ⇌ Glycine + L-proline in the cytosol. Hydrolysis of Prolylglycine (EC 3.4.13.18), encoded by (ERR1204053.contigs.RAST.CDS.4966 or ERR1204053.contigs.RAST.CDS.4250) or (ERR1204053.contigs.RAST.CDS.736 or ERR1204053.contigs.RAST.CDS.3102).
- Glycyl-L-tyrosine + H2O ⇌ Glycine + L-tyrosine in the cytosol. Hydrolysis of Glycyl-L-tyrosine (EC 3.4.11.23), encoded by (ERR1204053.contigs.RAST.CDS.4250 or ERR1204053.contigs.RAST.CDS.4966) or (ERR1204053.contigs.RAST.CDS.736 or ERR1204053.contigs.RAST.CDS.3102).
- Gly-Cys + H2O → L-cysteine + Glycine in the cytosol. Gly-Cys aminopeptidase, encoded by (ERR1204053.contigs.RAST.CDS.4966 or ERR1204053.contigs.RAST.CDS.4250) or (ERR1204053.contigs.RAST.CDS.3102 or ERR1204053.contigs.RAST.CDS.736).

Subsystem: Peptide metabolism